Organism: Paraburkholderia phytofirmans OLGA172. Proteins placed by automatic annotation (unreviewed entries).

Sub-pathway: phosphatidylethanolamine from CDP-diacylglycerol
Step 2 of 2: phosphatidylserine decarboxylase (EC 4.1.1.65). Genes: psd (AYM40_05130, A0A160FIV7)
  a 1,2-diacyl-sn-glycero-3-phospho-L-serine + H(+) = a 1,2-diacyl-sn-glycero-3-phosphoethanolamine + CO2 [RHEA:20828]

Pathway: phosphatidylethanolamine biosynthesis (phospholipid metabolism) in Paraburkholderia phytofirmans OLGA172.
